Protoporphyrin-IX biosynthesis in Pontibacter lucknowensis

Class: Porphyrin-containing compound metabolism. Proteins placed by automatic annotation (unreviewed entries).

Sub-pathway: 5-aminolevulinate from L-glutamyl-tRNA(Glu)
Step 1 of 2: glutamyl-tRNA reductase (EC 1.2.1.70). Genes: hemA (SAMN05421545_0893, A0A1N6UHS6), hemA (SAMN05421545_2454, A0A1N6YF17), hemA (SAMN05421545_3714, A0A1N7B0Q9)
  (S)-4-amino-5-oxopentanoate + tRNA(Glu) + NADP(+) = L-glutamyl-tRNA(Glu) + NADPH + H(+) [RHEA:12344]
Step 2 of 2: glutamate-1-semialdehyde 2,1-aminomutase (EC 5.4.3.8). Genes: hemL (SAMN05421545_3614, A0A1N7AVF6)
  (S)-4-amino-5-oxopentanoate = 5-aminolevulinate [RHEA:14265]

Sub-pathway: coproporphyrinogen-III from 5-aminolevulinate
Step 1 of 4: porphobilinogen synthase (EC 4.2.1.24). Genes: SAMN05421545_0795 (A0A1N6UC47)
  2 5-aminolevulinate = porphobilinogen + 2 H2O + H(+) [RHEA:24064]
Step 4 of 4: uroporphyrinogen decarboxylase (EC 4.1.1.37). Genes: hemE (SAMN05421545_2373, A0A1N6YA79)
  uroporphyrinogen III + 4 H(+) = coproporphyrinogen III + 4 CO2 [RHEA:19865]

Sub-pathway: protoporphyrinogen-IX from coproporphyrinogen-III (AdoMet route)
Step 1 of 1: coproporphyrinogen dehydrogenase (EC 1.3.98.3). Genes: SAMN05421545_2970 (A0A1N6ZFV4)
  coproporphyrinogen III + 2 S-adenosyl-L-methionine = protoporphyrinogen IX + 2 5'-deoxyadenosine + 2 L-methionine + 2 CO2 [RHEA:15425]

Sub-pathway: protoporphyrin-IX from protoporphyrinogen-IX
Step 1 of 1. Genes: SAMN05421545_2969 (A0A1N6ZFW3)
  protoporphyrinogen IX + 3 A = protoporphyrin IX + 3 AH2 [RHEA:62000]
